Fatty acid elongation in Schizosaccharomyces pombe
Subsystem of ecModel_batch_improved (Yeast-Species-GEMs, ec_Schizosaccharomyces_pombe_GEM), a genome-scale metabolic model of Schizosaccharomyces pombe. It holds 35 reactions and 5 genes.

1. enoyl-ACP reductase (butanoyl-ACP) (No1)
   H+ [mitochondrion] + NADPH [mitochondrion] + trans-but-2-enoyl-ACP [mitochondrion] + 0.0064599 prot_Q10488 [cytoplasm] → NADP(+) [mitochondrion] + butanoyl-ACP [mitochondrion]
   Genes: ETR1_SCHPO

2. enoyl-ACP reductase (hexanoyl-ACP) (No1)
   H+ [mitochondrion] + NADPH [mitochondrion] + trans-hex-2-enoyl-ACP [mitochondrion] + 0.0064599 prot_Q10488 [cytoplasm] → NADP(+) [mitochondrion] + hexanoyl-ACP [mitochondrion]
   Genes: ETR1_SCHPO

3. enoyl-ACP reductase (octanoyl-ACP) (No1)
   H+ [mitochondrion] + NADPH [mitochondrion] + trans-oct-2-enoyl-ACP [mitochondrion] + 0.0064599 prot_Q10488 [cytoplasm] → NADP(+) [mitochondrion] + octanoyl-ACP [mitochondrion]
   Genes: ETR1_SCHPO

4. B-ketoacyl-CoA reductase ((S)-3-hydroxytetradecanoyl-CoA) (No1)
   H+ [endoplasmic reticulum membrane] + 3-oxotetradecanoyl-CoA [endoplasmic reticulum membrane] + NADPH [endoplasmic reticulum membrane] + 7.716e-08 prot_Q10245 [cytoplasm] → NADP(+) [endoplasmic reticulum membrane] + (S)-3-hydroxytetradecanoyl-CoA [endoplasmic reticulum membrane]
   Genes: MKAR_SCHPO

5. B-hydroxyacyl-CoA dehydratase (trans-tetradec-2-enoyl-CoA) (No1)
   (S)-3-hydroxytetradecanoyl-CoA [endoplasmic reticulum membrane] + 0.00019425 prot_O14346 [cytoplasm] → H2O [endoplasmic reticulum membrane] + trans-tetradec-2-enoyl-CoA [endoplasmic reticulum membrane]
   Genes: HACD_SCHPO

6. trans-2-enoyl-CoA reductase (n-C14:0CoA) (No1)
   H+ [endoplasmic reticulum membrane] + NADPH [endoplasmic reticulum membrane] + trans-tetradec-2-enoyl-CoA [endoplasmic reticulum membrane] + 0.0064599 prot_O94511 [cytoplasm] → myristoyl-CoA [endoplasmic reticulum membrane] + NADP(+) [endoplasmic reticulum membrane]
   Genes: YN67_SCHPO

7. B-hydroxyacyl-CoA dehydratase (trans-tetradec-2-enoyl-CoA) (reversible) (No1)
   H2O [endoplasmic reticulum membrane] + trans-tetradec-2-enoyl-CoA [endoplasmic reticulum membrane] + 0.00019425 prot_O14346 [cytoplasm] → (S)-3-hydroxytetradecanoyl-CoA [endoplasmic reticulum membrane]
   Genes: HACD_SCHPO

8. B-ketoacyl-CoA reductase ((S)-3-hydroxypalmitoyl-CoA) (No1)
   H+ [endoplasmic reticulum membrane] + 3-oxopalmitoyl-CoA [endoplasmic reticulum membrane] + NADPH [endoplasmic reticulum membrane] + 7.716e-08 prot_Q10245 [cytoplasm] → NADP(+) [endoplasmic reticulum membrane] + (S)-3-hydroxypalmitoyl-CoA [endoplasmic reticulum membrane]
   Genes: MKAR_SCHPO

9. B-hydroxyacyl-CoA dehydratase (trans-hexadec-2-enoyl-CoA) (No1)
   (S)-3-hydroxypalmitoyl-CoA [endoplasmic reticulum membrane] + 0.00019425 prot_O14346 [cytoplasm] → H2O [endoplasmic reticulum membrane] + trans-hexadec-2-enoyl-CoA [endoplasmic reticulum membrane]
   Genes: HACD_SCHPO

10. trans-2-enoyl-CoA reductase (n-C16:0CoA) (No1)
   H+ [endoplasmic reticulum membrane] + NADPH [endoplasmic reticulum membrane] + trans-hexadec-2-enoyl-CoA [endoplasmic reticulum membrane] + 0.0064599 prot_O94511 [cytoplasm] → palmitoyl-CoA [endoplasmic reticulum membrane] + NADP(+) [endoplasmic reticulum membrane]
   Genes: YN67_SCHPO

11. elongase II (3-oxooctadecanoyl-CoA) (No1)
   malonyl-CoA [endoplasmic reticulum membrane] + H+ [endoplasmic reticulum membrane] + palmitoyl-CoA [endoplasmic reticulum membrane] + 3.8052e-05 prot_Q9UTF7 [cytoplasm] → carbon dioxide [endoplasmic reticulum membrane] + coenzyme A [endoplasmic reticulum membrane] + 3-oxooctadecanoyl-CoA [endoplasmic reticulum membrane]
   Genes: ELOH1_SCHPO

12. B-ketoacyl-CoA reductase (3-hydroxyoctadecanoyl-CoA) (No1)
   H+ [endoplasmic reticulum membrane] + 3-oxooctadecanoyl-CoA [endoplasmic reticulum membrane] + NADPH [endoplasmic reticulum membrane] + 7.716e-08 prot_Q10245 [cytoplasm] → NADP(+) [endoplasmic reticulum membrane] + 3-hydroxyoctadecanoyl-CoA [endoplasmic reticulum membrane]
   Genes: MKAR_SCHPO

13. B-hydroxyacyl-CoA dehydratase (trans-octadec-2-enoyl-CoA) (No1)
   3-hydroxyoctadecanoyl-CoA [endoplasmic reticulum membrane] + 0.00019425 prot_O14346 [cytoplasm] → H2O [endoplasmic reticulum membrane] + trans-octadec-2-enoyl-CoA [endoplasmic reticulum membrane]
   Genes: HACD_SCHPO

14. trans-2-enoyl-CoA reductase (n-C18:0CoA) (No1)
   H+ [endoplasmic reticulum membrane] + NADPH [endoplasmic reticulum membrane] + trans-octadec-2-enoyl-CoA [endoplasmic reticulum membrane] + 0.0064599 prot_O94511 [cytoplasm] → stearoyl-CoA [endoplasmic reticulum membrane] + NADP(+) [endoplasmic reticulum membrane]
   Genes: YN67_SCHPO

15. elongase II or III (3-oxoicosanoyl-CoA) (No1)
   malonyl-CoA [endoplasmic reticulum membrane] + H+ [endoplasmic reticulum membrane] + stearoyl-CoA [endoplasmic reticulum membrane] + 3.8052e-05 prot_Q9UTF7 [cytoplasm] → carbon dioxide [endoplasmic reticulum membrane] + coenzyme A [endoplasmic reticulum membrane] + 3-oxoicosanoyl-CoA [endoplasmic reticulum membrane]
   Genes: ELOH1_SCHPO

16. B-ketoacyl-CoA reductase (3-hydroxyicosanoyl-CoA) (No1)
   H+ [endoplasmic reticulum membrane] + 3-oxoicosanoyl-CoA [endoplasmic reticulum membrane] + NADPH [endoplasmic reticulum membrane] + 7.716e-08 prot_Q10245 [cytoplasm] → NADP(+) [endoplasmic reticulum membrane] + 3-hydroxyicosanoyl-CoA [endoplasmic reticulum membrane]
   Genes: MKAR_SCHPO

17. B-hydroxyacyl-CoA dehydratase (trans-icos-2-enoyl-CoA) (No1)
   3-hydroxyicosanoyl-CoA [endoplasmic reticulum membrane] + 0.00019425 prot_O14346 [cytoplasm] → H2O [endoplasmic reticulum membrane] + trans-icos-2-enoyl-CoA [endoplasmic reticulum membrane]
   Genes: HACD_SCHPO

18. trans-2-enoyl-CoA reductase (n-C20:0CoA) (No1)
   H+ [endoplasmic reticulum membrane] + NADPH [endoplasmic reticulum membrane] + trans-icos-2-enoyl-CoA [endoplasmic reticulum membrane] + 0.0064599 prot_O94511 [cytoplasm] → icosanoyl-CoA [endoplasmic reticulum membrane] + NADP(+) [endoplasmic reticulum membrane]
   Genes: YN67_SCHPO

19. elongase II or III (3-oxodocosanoyl-CoA) (No1)
   malonyl-CoA [endoplasmic reticulum membrane] + H+ [endoplasmic reticulum membrane] + icosanoyl-CoA [endoplasmic reticulum membrane] + 3.8052e-05 prot_Q9UTF7 [cytoplasm] → carbon dioxide [endoplasmic reticulum membrane] + coenzyme A [endoplasmic reticulum membrane] + 3-oxodocosanoyl-CoA [endoplasmic reticulum membrane]
   Genes: ELOH1_SCHPO

20. B-ketoacyl-CoA reductase (3-hydroxydocosanoyl-CoA) (No1)
   H+ [endoplasmic reticulum membrane] + 3-oxodocosanoyl-CoA [endoplasmic reticulum membrane] + NADPH [endoplasmic reticulum membrane] + 7.716e-08 prot_Q10245 [cytoplasm] → NADP(+) [endoplasmic reticulum membrane] + 3-hydroxydocosanoyl-CoA [endoplasmic reticulum membrane]
   Genes: MKAR_SCHPO

21. B-hydroxyacyl-CoA dehydratase (trans-docos-2-enoyl-CoA) (No1)
   3-hydroxydocosanoyl-CoA [endoplasmic reticulum membrane] + 0.00019425 prot_O14346 [cytoplasm] → H2O [endoplasmic reticulum membrane] + trans-docos-2-enoyl-CoA [endoplasmic reticulum membrane]
   Genes: HACD_SCHPO

22. trans-2-enoyl-CoA reductase (n-C22:0CoA) (No1)
   H+ [endoplasmic reticulum membrane] + NADPH [endoplasmic reticulum membrane] + trans-docos-2-enoyl-CoA [endoplasmic reticulum membrane] + 0.0064599 prot_O94511 [cytoplasm] → docosanoyl-CoA [endoplasmic reticulum membrane] + NADP(+) [endoplasmic reticulum membrane]
   Genes: YN67_SCHPO

23. elongase II or III (3-oxotetracosanoyl-CoA) (No1)
   malonyl-CoA [endoplasmic reticulum membrane] + H+ [endoplasmic reticulum membrane] + docosanoyl-CoA [endoplasmic reticulum membrane] + 3.8052e-05 prot_Q9UTF7 [cytoplasm] → carbon dioxide [endoplasmic reticulum membrane] + coenzyme A [endoplasmic reticulum membrane] + 3-oxotetracosanoyl-CoA [endoplasmic reticulum membrane]
   Genes: ELOH1_SCHPO

24. B-ketoacyl-CoA reductase (3-hydroxytetracosanoyl-CoA) (No1)
   H+ [endoplasmic reticulum membrane] + 3-oxotetracosanoyl-CoA [endoplasmic reticulum membrane] + NADPH [endoplasmic reticulum membrane] + 7.716e-08 prot_Q10245 [cytoplasm] → NADP(+) [endoplasmic reticulum membrane] + 3-hydroxytetracosanoyl-CoA [endoplasmic reticulum membrane]
   Genes: MKAR_SCHPO

25. B-hydroxyacyl-CoA dehydratase (trans-tetracos-2-enoyl-CoA) (No1)
   3-hydroxytetracosanoyl-CoA [endoplasmic reticulum membrane] + 0.00019425 prot_O14346 [cytoplasm] → H2O [endoplasmic reticulum membrane] + trans-tetracos-2-enoyl-CoA [endoplasmic reticulum membrane]
   Genes: HACD_SCHPO

26. trans-2-enoyl-CoA reductase (n-C24:0CoA) (No1)
   H+ [endoplasmic reticulum membrane] + NADPH [endoplasmic reticulum membrane] + trans-tetracos-2-enoyl-CoA [endoplasmic reticulum membrane] + 0.0064599 prot_O94511 [cytoplasm] → tetracosanoyl-CoA [endoplasmic reticulum membrane] + NADP(+) [endoplasmic reticulum membrane]
   Genes: YN67_SCHPO

27. B-hydroxyacyl-CoA dehydratase (trans-tetracos-2-enoyl-CoA) (reversible) (No1)
   H2O [endoplasmic reticulum membrane] + trans-tetracos-2-enoyl-CoA [endoplasmic reticulum membrane] + 0.00019425 prot_O14346 [cytoplasm] → 3-hydroxytetracosanoyl-CoA [endoplasmic reticulum membrane]
   Genes: HACD_SCHPO

28. B-hydroxyacyl-CoA dehydratase (trans-docos-2-enoyl-CoA) (reversible) (No1)
   H2O [endoplasmic reticulum membrane] + trans-docos-2-enoyl-CoA [endoplasmic reticulum membrane] + 0.00019425 prot_O14346 [cytoplasm] → 3-hydroxydocosanoyl-CoA [endoplasmic reticulum membrane]
   Genes: HACD_SCHPO

29. B-hydroxyacyl-CoA dehydratase (trans-icos-2-enoyl-CoA) (reversible) (No1)
   H2O [endoplasmic reticulum membrane] + trans-icos-2-enoyl-CoA [endoplasmic reticulum membrane] + 0.00019425 prot_O14346 [cytoplasm] → 3-hydroxyicosanoyl-CoA [endoplasmic reticulum membrane]
   Genes: HACD_SCHPO

30. B-hydroxyacyl-CoA dehydratase (trans-octadec-2-enoyl-CoA) (reversible) (No1)
   H2O [endoplasmic reticulum membrane] + trans-octadec-2-enoyl-CoA [endoplasmic reticulum membrane] + 0.00019425 prot_O14346 [cytoplasm] → 3-hydroxyoctadecanoyl-CoA [endoplasmic reticulum membrane]
   Genes: HACD_SCHPO

31. B-hydroxyacyl-CoA dehydratase (trans-hexadec-2-enoyl-CoA) (reversible) (No1)
   H2O [endoplasmic reticulum membrane] + trans-hexadec-2-enoyl-CoA [endoplasmic reticulum membrane] + 0.00019425 prot_O14346 [cytoplasm] → (S)-3-hydroxypalmitoyl-CoA [endoplasmic reticulum membrane]
   Genes: HACD_SCHPO

32. B-ketoacyl-CoA reductase ((S)-3-hydroxyhexacosanoyl-CoA) (No1)
   H+ [endoplasmic reticulum membrane] + 3-oxohexacosanoyl-CoA [endoplasmic reticulum membrane] + NADPH [endoplasmic reticulum membrane] + 7.716e-08 prot_Q10245 [cytoplasm] → NADP(+) [endoplasmic reticulum membrane] + (S)-3-hydroxyhexacosanoyl-CoA [endoplasmic reticulum membrane]
   Genes: MKAR_SCHPO

33. B-hydroxyacyl-CoA dehydratase (trans-hexacos-2-enoyl-CoA) (No1)
   (S)-3-hydroxyhexacosanoyl-CoA [endoplasmic reticulum membrane] + 0.00019425 prot_O14346 [cytoplasm] → H2O [endoplasmic reticulum membrane] + trans-hexacos-2-enoyl-CoA [endoplasmic reticulum membrane]
   Genes: HACD_SCHPO

34. trans-2-enoyl-CoA reductase (n-C26:0CoA) (No1)
   H+ [endoplasmic reticulum membrane] + NADPH [endoplasmic reticulum membrane] + trans-hexacos-2-enoyl-CoA [endoplasmic reticulum membrane] + 0.0064599 prot_O94511 [cytoplasm] → NADP(+) [endoplasmic reticulum membrane] + hexacosanoyl-CoA [endoplasmic reticulum membrane]
   Genes: YN67_SCHPO

35. B-hydroxyacyl-CoA dehydratase (trans-hexacos-2-enoyl-CoA) (reversible) (No1)
   H2O [endoplasmic reticulum membrane] + trans-hexacos-2-enoyl-CoA [endoplasmic reticulum membrane] + 0.00019425 prot_O14346 [cytoplasm] → (S)-3-hydroxyhexacosanoyl-CoA [endoplasmic reticulum membrane]
   Genes: HACD_SCHPO

Genes: ETR1_SCHPO, ELOH1_SCHPO, MKAR_SCHPO, HACD_SCHPO, YN67_SCHPO